Tyrosine metabolism in unclassified Alistipes (metagenomic species pangenome msp_0849)
Subsystem of Gut microbiome atlas model msp_0849, a genome-scale metabolic model of unclassified Alistipes (metagenomic species pangenome msp_0849). It holds 3 reactions.
The model file names no subsystems; reactions are grouped by the subsystem or pathway that their identifiers have in BiGG, VMH, KEGG or MetaCyc, so a group may be only a fragment of its pathway.

- H2O + 3-Fumarylpyruvate -> Pyruvate + H+ + Fumarate in the cytosol. 3-Fumarylpyruvate acylhydrolase (EC 3.7.1.5), no gene assigned.
- H2O + NAD + 5-Carboxymethyl-2-hydroxymuconic semialdehyde -> NADH + 2 H+ + 5-Carboxymethyl-2-hydroxymuconate in the cytosol. 5-carboxymethyl-2-hydroxymuconic-semialdehyde:NAD+ oxidoreductase (EC 1.2.1.45, 1.2.1.60), no gene assigned.
- H2O + NADP + 5-Carboxymethyl-2-hydroxymuconic semialdehyde -> NADPH + 2 H+ + 5-Carboxymethyl-2-hydroxymuconate in the cytosol. 5-Carboxymethyl-2-hydroxymuconic-semialdehyde:NADP+ oxidoreductase (EC 1.2.1.45), no gene assigned.